One carbon pool by folate - Pseudomonas tensinigenes
KEGG pathway ptz00670
Organism: Pseudomonas tensinigenes (Prokaryotes > Bacteria > other Gammaproteobacteria > Pseudomonas)
Projected from a reference pathway through KEGG orthologs, so not all of it need apply to this organism.
Class: Metabolism > Metabolism of cofactors and vitamins

## Betaine biosynthesis, choline => betaine (module M00555, complete in this genome)
Step 1: Choline => Betaine aldehyde. Choline + Acceptor <=> Betaine aldehyde + Reduced acceptor (R01025, EC 1.1.99.1). Catalysed by choline dehydrogenase: betA (HU718_028255).
Step 2: Betaine aldehyde => Betaine. Betaine aldehyde + NAD+ + H2O <=> Betaine + NADH + 2 H+ (R02565, EC 1.2.1.8). Catalysed by betaine-aldehyde dehydrogenase: HU718_024155, betB (HU718_028250). Alternatively: Betaine aldehyde + NADP+ + H2O <=> Betaine + NADPH + 2 H+ (R02566, EC 1.2.1.8). Catalysed by betaine-aldehyde dehydrogenase: HU718_024155, betB.

## Cysteine biosynthesis, homocysteine + serine => cysteine (module M00338, complete in this genome)
Step 1: L-Serine + L-Homocysteine => L-Cystathionine. L-Serine + L-Homocysteine <=> L-Cystathionine + H2O (R01290, EC 4.2.1.22). Catalysed by cystathionine beta-synthase: HU718_012865, HU718_012920.
Step 2: L-Cystathionine => L-Cysteine. L-Cystathionine + H2O <=> L-Cysteine + Ammonia + 2-Oxobutanoate (R01001, EC 4.4.1.1). Catalysed by cystathionine gamma-lyase: HU718_012915.

## Methionine degradation (module M00035, partly present)
Step 1: L-Methionine => S-Adenosyl-L-methionine. Orthophosphate + Diphosphate + S-Adenosyl-L-methionine <=> ATP + L-Methionine + H2O (R00177, EC 2.5.1.6). Catalysed by S-adenosylmethionine synthetase: metK (HU718_028375).
Step 2: S-Adenosyl-L-methionine => S-Adenosyl-L-homocysteine. Reaction R04858. No gene is listed for this step.
Step 3: S-Adenosyl-L-homocysteine => L-Homocysteine. S-Adenosyl-L-homocysteine + H2O <=> Adenosine + L-Homocysteine (R00192, EC 3.13.2.1). Catalysed by adenosylhomocysteinase: ahcY (HU718_028430).
Step 4: L-Serine + L-Homocysteine => L-Cystathionine. Reaction R01290 (HU718_012865, HU718_012920), as in step 1 of module M00338.

## C1-unit interconversion, prokaryotes (module M00140, partly present)
Step 1: Tetrahydrofolate <=> 5,10-Methylenetetrahydrofolate. 5,10-Methylenetetrahydrofolate + Glycine + H2O <=> Tetrahydrofolate + L-Serine (R00945, EC 2.1.2.1). Catalysed by glycine hydroxymethyltransferase: HU718_008675, HU718_026340, HU718_028085.
Step 2: 5,10-Methylenetetrahydrofolate <=> 5,10-Methenyltetrahydrofolate. 5,10-Methylenetetrahydrofolate + NADP+ <=> 5,10-Methenyltetrahydrofolate + NADPH (R01220, EC 1.5.1.5). Catalysed by methylenetetrahydrofolate dehydrogenase (NADP+) / methenyltetrahydrofolate cyclohydrolase: folD (HU718_019765).
Step 3: 5,10-Methenyltetrahydrofolate <=> 10-Formyltetrahydrofolate. 5,10-Methenyltetrahydrofolate + H2O <=> 10-Formyltetrahydrofolate + H+ (R01655, EC 3.5.4.9). Catalysed by methylenetetrahydrofolate dehydrogenase (NADP+) / methenyltetrahydrofolate cyclohydrolase: folD.
Step 4: 10-Formyltetrahydrofolate <=> Tetrahydrofolate. Reaction R00943. No gene is listed for this step.

## Further reactions
- 5-Methyltetrahydrofolate <=> Tetrahydrofolate. 5-Methyltetrahydrofolate + L-Homocysteine <=> Tetrahydrofolate + L-Methionine (R00946, EC 2.1.1.13). Catalysed by 5-methyltetrahydrofolate--homocysteine methyltransferase: metH (HU718_013720).
- Tetrahydrofolate <=> 5,10-Methylenetetrahydrofolate. [Protein]-S8-aminomethyldihydrolipoyllysine + Tetrahydrofolate <=> Dihydrolipoylprotein + 5,10-Methylenetetrahydrofolate + Ammonia (R04125, EC 2.1.2.10). Catalysed by glycine cleavage system T protein (aminomethyltransferase): gcvT (HU718_023780), gcvT (HU718_029165).
- 5,10-Methylenetetrahydrofolate <=> Dihydrofolate. dUMP + 5,10-Methylenetetrahydrofolate <=> Dihydrofolate + dTMP (R02101, EC 2.1.1.45). Catalysed by thymidylate synthase: HU718_028905.
- Dihydrofolate <=> Tetrahydrofolate. Tetrahydrofolate + NAD+ <=> Dihydrofolate + NADH + H+ (R00936, EC 1.5.1.3). Catalysed by dihydrofolate reductase: HU718_028840; dihydromonapterin reductase / dihydrofolate reductase: folM (HU718_005580).
- Dihydrofolate <=> Tetrahydrofolate. Tetrahydrofolate + NADP+ <=> Dihydrofolate + NADPH + H+ (R00939, EC 1.5.1.3). Catalysed by dihydrofolate reductase: HU718_028840; dihydromonapterin reductase / dihydrofolate reductase: folM.
- 5,10-Methylenetetrahydrofolate => 5-Methyltetrahydrofolate. 5-Methyltetrahydrofolate + NAD+ <=> 5,10-Methylenetetrahydrofolate + NADH + H+ (R07168, EC 1.5.1.54). Catalysed by methylenetetrahydrofolate reductase (NADH): metF (HU718_028435).
- 5,10-Methenyltetrahydrofolate => Folinic acid. Folinic acid <=> 5,10-Methenyltetrahydrofolate + H2O (R02300, EC 2.1.2.10). Catalysed by glycine cleavage system T protein (aminomethyltransferase): gcvT.
- Folinic acid => 5,10-Methenyltetrahydrofolate. ATP + Folinic acid + H+ <=> ADP + Orthophosphate + 5,10-Methenyltetrahydrofolate (R02301, EC 6.3.3.2). Catalysed by 5-formyltetrahydrofolate cyclo-ligase: HU718_029220.
- 5,10-Methenyltetrahydrofolate => Tetrahydrofolate. 5'-Phosphoribosylglycinamide + 5,10-Methenyltetrahydrofolate + H2O <=> 5'-Phosphoribosyl-N-formylglycinamide + Tetrahydrofolate (R04326, EC 2.1.2.2). Catalysed by phosphoribosylglycinamide formyltransferase 1: purN (HU718_009390).
- 10-Formyltetrahydrofolate => Tetrahydrofolate. 10-Formyltetrahydrofolate + H2O <=> Formate + Tetrahydrofolate (R00944, EC 3.5.1.10). Catalysed by formyltetrahydrofolate deformylase: purU (HU718_023990), purU (HU718_028060).
- 10-Formyltetrahydrofolate <=> Tetrahydrofolate. 10-Formyltetrahydrofolate + 5'-Phosphoribosylglycinamide <=> Tetrahydrofolate + 5'-Phosphoribosyl-N-formylglycinamide (R04325, EC 2.1.2.2). Catalysed by phosphoribosylglycinamide formyltransferase 1: purN.
- 10-Formyltetrahydrofolate <=> Tetrahydrofolate. 10-Formyltetrahydrofolate + 1-(5'-Phosphoribosyl)-5-amino-4-imidazolecarboxamide <=> Tetrahydrofolate + 1-(5'-Phosphoribosyl)-5-formamido-4-imidazolecarboxamide (R04560, EC 2.1.2.3). Catalysed by phosphoribosylaminoimidazolecarboxamide formyltransferase / IMP cyclohydrolase: purH (HU718_004120).
- Folate => Tetrahydrofolate. Tetrahydrofolate + 2 NAD+ <=> Folate + 2 NADH + 2 H+ (R00937, EC 1.5.1.3). Catalysed by dihydrofolate reductase: HU718_028840.
- Folate => Tetrahydrofolate. Tetrahydrofolate + 2 NADP+ <=> Folate + 2 NADPH + 2 H+ (R00940, EC 1.5.1.3). Catalysed by dihydrofolate reductase: HU718_028840.
- Folate <=> Dihydrofolate. Dihydrofolate + NAD+ <=> Folate + NADH + H+ (R02235, EC 1.5.1.3). Catalysed by dihydrofolate reductase: HU718_028840.
- Folate <=> Dihydrofolate. Dihydrofolate + NADP+ <=> Folate + NADPH + H+ (R02236, EC 1.5.1.3). Catalysed by dihydrofolate reductase: HU718_028840.

## Other genes on the map
- gcvP (HU718_023770): aminomethyl-transferring glycine dehydrogenase [K00281; EC 1.4.4.2]
- gcvP (HU718_029155): aminomethyl-transferring glycine dehydrogenase [K00281; EC 1.4.4.2]
- lpdA (HU718_000815): dihydrolipoyl dehydrogenase [K00382; EC 1.8.1.4]
- lpdA (HU718_009310): dihydrolipoyl dehydrogenase [K00382; EC 1.8.1.4]
- lpdA (HU718_018695): dihydrolipoyl dehydrogenase [K00382; EC 1.8.1.4]
- gcvH (HU718_023765): glycine cleavage system protein GcvH [K02437]
- gcvH (HU718_029160): glycine cleavage system protein GcvH [K02437]

## Modules complete in this genome
- Tetrahydrofolate biosynthesis, GTP => THF (M00126)
- Cysteine biosynthesis, homocysteine + serine => cysteine (M00338)
- Betaine biosynthesis, choline => betaine (M00555)
- Glycine cleavage system (M00621)
